TRNA-queuosine biosynthesis in Clostridium amylolyticum

Class: tRNA modification. Proteins placed by automatic annotation (unreviewed entries).

Member: tRNA-guanosine(34) preQ1 transglycosylase (EC 2.4.2.29). Genes: tgt (SAMN05444401_1248, A0A1M6CVE8)
  7-aminomethyl-7-carbaguanine + guanosine(34) in tRNA = 7-aminomethyl-7-carbaguanosine(34) in tRNA + guanine [RHEA:24104]
Member: S-adenosylmethionine:tRNA ribosyltransferase-isomerase (EC 2.4.99.17). Genes: queA (SAMN05444401_1247, A0A1M6CVM1)
  7-aminomethyl-7-carbaguanosine(34) in tRNA + S-adenosyl-L-methionine = epoxyqueuosine(34) in tRNA + adenine + L-methionine + 2 H(+) [RHEA:32155]
